Ribosome - Paenibacillus swuensis
KEGG pathway pswu03010
Organism: Paenibacillus swuensis (Prokaryotes > Bacteria > Bacilli > Paenibacillus)
Projected from a reference pathway through KEGG orthologs, so not all of it need apply to this organism.
Class: Genetic Information Processing > Translation

Genes:
  SY83_00455: 5S ribosomal RNA [K01985]
  SY83_00460: 23S ribosomal RNA [K01980]
  SY83_00465: 16S ribosomal RNA [K01977]
  SY83_00805: 23S ribosomal RNA [K01980]
  SY83_00810: 16S ribosomal RNA [K01977]
  SY83_02540: 5S ribosomal RNA [K01985]
  SY83_02545: 23S ribosomal RNA [K01980]
  SY83_02550: 16S ribosomal RNA [K01977]
  SY83_05790: 5S ribosomal RNA [K01985]
  SY83_05795: 23S ribosomal RNA [K01980]
  SY83_05810: 5S ribosomal RNA [K01985]
  SY83_05815: 16S ribosomal RNA [K01977]
  SY83_05855: large subunit ribosomal protein L31 [K02909]
  SY83_06300: 5S ribosomal RNA [K01985]
  SY83_06305: 23S ribosomal RNA [K01980]
  SY83_06320: 5S ribosomal RNA [K01985]
  SY83_06325: 16S ribosomal RNA [K01977]
  SY83_06515: large subunit ribosomal protein L25 [K02897]
  SY83_06645: 5S ribosomal RNA [K01985]
  SY83_06650: 23S ribosomal RNA [K01980]
  SY83_06655: 16S ribosomal RNA [K01977]
  SY83_06700: large subunit ribosomal protein L34 [K02914]
  SY83_06790: small subunit ribosomal protein S6 [K02990]
  SY83_06800: small subunit ribosomal protein S18 [K02963]
  SY83_06825: large subunit ribosomal protein L9 [K02939]
  SY83_07480: 23S ribosomal RNA [K01980]
  SY83_07485: 16S ribosomal RNA [K01977]
  SY83_08435: large subunit ribosomal protein L20 [K02887]
  SY83_08440: large subunit ribosomal protein L35 [K02916]
  SY83_11225: 16S ribosomal RNA [K01977]
  SY83_11235: 23S ribosomal RNA [K01980]
  SY83_11240: 5S ribosomal RNA [K01985]
  SY83_11350: large subunit ribosomal protein L11 [K02867]
  SY83_11355: large subunit ribosomal protein L1 [K02863]
  SY83_11360: large subunit ribosomal protein L10 [K02864]
  rplL (SY83_11365): 50S ribosomal protein L7/L12 [K02935]
  SY83_11385: large subunit ribosomal protein L7A [K07590]
  SY83_11390: small subunit ribosomal protein S12 [K02950]
  SY83_11395: small subunit ribosomal protein S7 [K02992]
  SY83_11410: small subunit ribosomal protein S10 [K02946]
  SY83_11415: large subunit ribosomal protein L3 [K02906]
  SY83_11420: large subunit ribosomal protein L4 [K02926]
  SY83_11425: large subunit ribosomal protein L23 [K02892]
  rplB (SY83_11430): 50S ribosomal protein L2 [K02886]
  SY83_11435: small subunit ribosomal protein S19 [K02965]
  SY83_11440: large subunit ribosomal protein L22 [K02890]
  SY83_11445: small subunit ribosomal protein S3 [K02982]
  SY83_11450: large subunit ribosomal protein L16 [K02878]
  SY83_11455: large subunit ribosomal protein L29 [K02904]
  SY83_11460: small subunit ribosomal protein S17 [K02961]
  SY83_11465: large subunit ribosomal protein L14 [K02874]
  SY83_11470: large subunit ribosomal protein L24 [K02895]
  SY83_11475: large subunit ribosomal protein L5 [K02931]
  SY83_11480: small subunit ribosomal protein S8 [K02994]
  SY83_11485: large subunit ribosomal protein L6 [K02933]
  SY83_11490: large subunit ribosomal protein L18 [K02881]
  SY83_11495: small subunit ribosomal protein S5 [K02988]
  SY83_11500: large subunit ribosomal protein L30 [K02907]
  SY83_11505: large subunit ribosomal protein L15 [K02876]
  rpmJ (SY83_11535): 50S ribosomal protein L36 [K02919]
  SY83_11540: small subunit ribosomal protein S13 [K02952]
  SY83_11545: small subunit ribosomal protein S11 [K02948]
  SY83_11555: large subunit ribosomal protein L17 [K02879]
  SY83_11565: large subunit ribosomal protein L13 [K02871]
  SY83_11570: small subunit ribosomal protein S9 [K02996]
  SY83_11620: 16S ribosomal RNA [K01977]
  SY83_11625: 5S ribosomal RNA [K01985]
  SY83_11640: 23S ribosomal RNA [K01980]
  SY83_13890: large subunit ribosomal protein L21 [K02888]
  SY83_13900: large subunit ribosomal protein L27 [K02899]
  SY83_14520: small subunit ribosomal protein S20 [K02968]
  SY83_14730: small subunit ribosomal protein S21 [K02970]
  SY83_15485: small subunit ribosomal protein S4 [K02986]
  SY83_15700: large subunit ribosomal protein L28 [K02902]
  rpmF (SY83_15820): 50S ribosomal protein L32 [K02911]
  rpsP (SY83_15885): 30S ribosomal protein S16 [K02959]
  SY83_15905: large subunit ribosomal protein L19 [K02884]
  SY83_16185: small subunit ribosomal protein S2 [K02967]
  SY83_16280: small subunit ribosomal protein S15 [K02956]
  SY83_17325: 5S ribosomal RNA [K01985]
  SY83_17330: 23S ribosomal RNA [K01980]
  SY83_17340: 16S ribosomal RNA [K01977]
  SY83_18690: small subunit ribosomal protein S1 [K02945]
